Thiamine diphosphate biosynthesis in Fusarium langsethiae

Class: Cofactor biosynthesis. Proteins placed by automatic annotation (unreviewed entries).

Sub-pathway: thiamine diphosphate from thiamine
Step 1 of 1: thiamine diphosphokinase (EC 2.7.6.2). Genes: FLAG1_06024 (A0A0N1J2N6)
  thiamine + ATP = thiamine diphosphate + AMP + H(+) [RHEA:11576]

Sub-pathway: thiamine phosphate from 4-amino-2-methyl-5-diphosphomethylpyrimidine and 4-methyl-5-(2-phosphoethyl)-thiazole
Step 1 of 1: thiamine phosphate synthase (EC 2.5.1.3); hydroxyethylthiazole kinase (EC 2.7.1.50). Genes: FLAG1_01733 (A0A0M9F443)
  2-[(2R,5Z)-2-carboxy-4-methylthiazol-5(2H)-ylidene]ethyl phosphate + 4-amino-2-methyl-5-(diphosphooxymethyl)pyrimidine + 2 H(+) = thiamine phosphate + CO2 + diphosphate [RHEA:47844]
  2-(2-carboxy-4-methylthiazol-5-yl)ethyl phosphate + 4-amino-2-methyl-5-(diphosphooxymethyl)pyrimidine + 2 H(+) = thiamine phosphate + CO2 + diphosphate [RHEA:47848]
  4-methyl-5-(2-phosphooxyethyl)-thiazole + 4-amino-2-methyl-5-(diphosphooxymethyl)pyrimidine + H(+) = thiamine phosphate + diphosphate [RHEA:22328]
  5-(2-hydroxyethyl)-4-methylthiazole + ATP = 4-methyl-5-(2-phosphooxyethyl)-thiazole + ADP + H(+) [RHEA:24212]

Not placed at a step:
Member. Genes: FLAG1_06053 (A0A0M9EWT0)
  N(6)-(pyridoxal phosphate)-L-lysyl-[4-amino-5-hydroxymethyl-2-methylpyrimidine phosphate synthase] + L-histidyl-[4-amino-5-hydroxymethyl-2-methylpyrimidine phosphate synthase] + 2 Fe(3+) + 4 H2O = L-lysyl-[4-amino-5-hydroxymethyl-2-methylpyrimidine phosphate synthase] + (2S)-2-amino-5-hydroxy-4-oxopentanoyl-[4-amino-5-hydroxymethyl-2-methylpyrimidine phosphate synthase] + 4-amino-2-methyl-5-(phosphooxymethyl)pyrimidine + 3-oxopropanoate + 2 Fe(2+) + 2 H(+) [RHEA:65756]
